Isoprenoid biosynthesis in Yokenella regensburgei W13

Genome GCF_012109195.1 (Gammaproteobacteria); 12 of 18 orthologous groups present.

- GlpA, Glycerol-3-phosphate dehydrogenase (COG0578; EC 1.1.5.3): HEC60_RS10630 (WP_245248539.1, 538 aa), HEC60_RS16515 (WP_006817582.1, 502 aa)
- GpsA, Glycerol-3-phosphate dehydrogenase (COG0240; EC 1.1.1.94): HEC60_RS17300 (WP_006817749.1, 339 aa)
- DAK1, Dihydroxyacetone kinase (COG2376; EC 2.7.1.29;EC 2.7.1.121): HEC60_RS20355 (WP_167809815.1, 545 aa)
- Idi, Isopentenyldiphosphate isomerase (COG1443; EC 5.3.3.2): HEC60_RS10875 (WP_038256395.1, 180 aa)
- LldD, Isopentenyl-diphosphate delta-isomerase (COG1304; EC 5.3.3.2): HEC60_RS17285 (WP_006817746.1, 385 aa)
- Dxr, 1-deoxy-D-xylulose 5-phosphate reductoisomerase (COG0743; EC 1.1.1.267): HEC60_RS22005 (WP_006817219.1, 398 aa)
- IspA, Geranylgeranyl pyrophosphate synthase (COG0142; EC 2.5.1.10): HEC60_RS15410 (WP_038256002.1, 323 aa), HEC60_RS22940 (WP_006818766.1, 299 aa)
- IspD, 2-C-methyl-D-erythritol 4-phosphate cytidylyltransferase (COG1211; EC 2.7.7.60): HEC60_RS13425 (WP_038255311.1, 236 aa)
- IspE, 4-diphosphocytidyl-2-C-methyl-D-erythritol 2-phosphate synthase (COG1947; EC 2.7.1.148): HEC60_RS07210 (WP_038257025.1, 286 aa)
- IspF, 2-C-methyl-D-erythritol 2,4-cyclodiphosphate synthase (COG0245; EC 4.6.1.12): HEC60_RS13420 (WP_167809473.1, 159 aa)
- IspG, 4-hydroxy-3-methylbut-2-enyl diphosphate synthase IspG/GcpE (COG0821; EC 1.17.7.1;EC 1.17.7.3): HEC60_RS11890 (WP_006821161.1, 373 aa)
- IspH, 4-Hydroxy-3-methylbut-2-enyl diphosphate reductase IspH (COG0761; EC 1.17.7.4): HEC60_RS21355 (WP_167809889.1, 316 aa)
Not found in this genome: GldA (COG0371), PksG (COG3425), HMG1 (COG1257), ERG12 (COG1577), ERG8 (COG3890), MVD1 (COG3407)
